Pathway: Ubiquinone and other terpenoid-quinone biosynthesis - Corynebacterium freiburgense
KEGG pathway cfg00130
Organism: Corynebacterium freiburgense (Prokaryotes > Bacteria > Actinomycetota > Corynebacterium)
The steps and any description are KEGG's general ones. This genome's genes are matched to them by orthology.
Class: Metabolism > Metabolism of cofactors and vitamins

Ubiquinone (UQ), also called coenzyme Q, and plastoquinone (PQ) are electron carriers in oxidative phosphorylation and photosynthesis, respectively. The quinoid nucleus of ubiquinone is derived from the shikimate pathway; 4-hydroxybenzoate is directly formed from chorismate in bacteria, while it can be formed from either chorismate or tyrosine in yeast. The following biosynthesis of terpenoid moiety involves reactions of prenylation, decarboxylation, and three hydroxylations alternating with three methylations. The order of these reactions are somewhat different between bacteria and yeast. Phylloquinone (vitamin K1), menaquinone (vitamin K2), and tocopherol (vitamin E) are fat-soluble vitamins. Phylloquinone is a compound present in all photosynthetic plants serving as a cofactor for photosystem I-mediated electron transport. Menaquinone is an obligatory component of the electron-transfer pathway in bacteria.

Menaquinone biosynthesis, chorismate (+ polyprenyl-PP) => menaquinol (module M00116, partly present)
Step 1: Chorismate <=> Isochorismate (R01717, EC 5.4.4.2). Catalysed by isochorismate synthase: dhbC (CFREI_05835).
Step 2: Isochorismate => 2-Succinyl-5-enolpyruvyl-6-hydroxy-3-cyclohexene-1-carboxylate. Isochorismate + 2-Oxoglutarate <=> 2-Succinyl-5-enolpyruvyl-6-hydroxy-3-cyclohexene-1-carboxylate + CO2 (R08165, EC 2.2.1.9). Catalysed by 2-succinyl-5-enolpyruvyl-6-hydroxy-3-cyclohexene-1-carboxylate synthase: menD (CFREI_01455).
Step 3: 2-Succinyl-5-enolpyruvyl-6-hydroxy-3-cyclohexene-1-carboxylate => (1R,6R)-6-Hydroxy-2-succinylcyclohexa-2,4-diene-1-carboxylate. Reaction R08166. No gene is listed for this step.
Step 4: (1R,6R)-6-Hydroxy-2-succinylcyclohexa-2,4-diene-1-carboxylate => 2-Succinylbenzoate. 2-Succinylbenzoate + H2O <=> (1R,6R)-6-Hydroxy-2-succinylcyclohexa-2,4-diene-1-carboxylate (R04031, EC 4.2.1.113). Catalysed by o-succinylbenzoate synthase: catB (CFREI_01395).
Step 5: 2-Succinylbenzoate => 2-Succinylbenzoyl-CoA. ATP + 2-Succinylbenzoate + CoA <=> AMP + Diphosphate + 2-Succinylbenzoyl-CoA (R04030, EC 6.2.1.26). Catalysed by o-succinylbenzoate---CoA ligase: menE (CFREI_01385).
Step 6: 2-Succinylbenzoyl-CoA <=> 1,4-Dihydroxy-2-naphthoyl-CoA. 2-Succinylbenzoyl-CoA <=> 1,4-Dihydroxy-2-naphthoyl-CoA + H2O (R07263, EC 4.1.3.36). Catalysed by naphthoate synthase: menB (CFREI_01390).
Step 7: 1,4-Dihydroxy-2-naphthoyl-CoA => 1,4-Dihydroxy-2-naphthoate. Reaction R07262. No gene is listed for this step.
Step 8: 1,4-Dihydroxy-2-naphthoate + all-trans-Polyprenyl diphosphate => Demethylmenaquinol. all-trans-Polyprenyl diphosphate + 1,4-Dihydroxy-2-naphthoate <=> Demethylmenaquinol + Diphosphate + CO2 (R10757, EC 2.5.1.74). Catalysed by 1,4-dihydroxy-2-naphthoate polyprenyltransferase: menA (CFREI_01365).
Step 9: Demethylmenaquinol => Menaquinol. Demethylmenaquinol + S-Adenosyl-L-methionine <=> Menaquinol + S-Adenosyl-L-homocysteine (R09736, EC 2.1.1.163). Catalysed by demethylmenaquinone methyltransferase / 2-methoxy-6-polyprenyl-1,4-benzoquinol methylase: ubiE1 (CFREI_01470).

Further reactions
2-Methoxy-6-all-trans-polyprenyl-1,4-benzoquinol => 5-Methoxy-2-methyl-3-(all-trans-polyprenyl)benzene-1,4-diol. S-Adenosyl-L-methionine + 2-Methoxy-6-all-trans-polyprenyl-1,4-benzoquinol <=> S-Adenosyl-L-homocysteine + 5-Methoxy-2-methyl-3-(all-trans-polyprenyl)benzene-1,4-diol (R09737, EC 2.1.1.201). Catalysed by demethylmenaquinone methyltransferase / 2-methoxy-6-polyprenyl-1,4-benzoquinol methylase: ubiE1.
2-Polyprenyl-6-methoxy-1,4-benzoquinone + S-Adenosyl-L-methionine <=> 2-Polyprenyl-3-methyl-6-methoxy-1,4-benzoquinone + S-Adenosyl-L-homocysteine (R08774). Catalysed by demethylmenaquinone methyltransferase / 2-methoxy-6-polyprenyl-1,4-benzoquinol methylase: ubiE1.

Compounds on the reference map, across all species
L-Tyrosine; 4-Hydroxybenzoate; p-Coumaroyl-CoA; Chorismate; Geranyl diphosphate; Geranylgeranyl diphosphate; Ubiquinol; trans-Cinnamate; Homogentisate; 4-Coumarate; Menaquinone; Isochorismate; 3-(4-Hydroxyphenyl)pyruvate; Phylloquinone; alpha-Tocopherol; gamma-Tocopherol; 2-Succinylbenzoate; 4-Hydroxybenzoyl-CoA; 2-Succinylbenzoyl-CoA; Phylloquinol; 1,4-Dihydroxy-2-naphthoate; (R)-3-(4-Hydroxyphenyl)lactate; 4-(beta-D-Glucosyloxy)benzoate; all-trans-Nonaprenyl diphosphate; Phytyl diphosphate; 2-Polyprenylphenol; (1R,6R)-6-Hydroxy-2-succinylcyclohexa-2,4-diene-1-carboxylate; Menaquinol; all-trans-Polyprenyl diphosphate; 4-Hydroxy-3-polyprenylbenzoate; Vitamin K1 epoxide; Spirodilactone; Geranylhydroquinone; 2-Phytyl-1,4-naphthoquinone; delta-Tocopherol; beta-Tocopherol; alpha-Tocotrienol; beta-Tocotrienol; gamma-Tocotrienol; delta-Tocotrienol; 1,4-Dihydroxy-2-naphthoyl-CoA; 2-Methyl-6-phytylquinol; 2,3-Dimethyl-5-phytylquinol; 2-Succinyl-5-enolpyruvyl-6-hydroxy-3-cyclohexene-1-carboxylate; Plastoquinol-9; Futalosine; Dehypoxanthine futalosine; Cyclic dehypoxanthine futalosine; 1,4-Dihydroxy-6-naphthoate; Shikonin; 2-Polyprenyl-6-hydroxyphenol; 2-Polyprenyl-6-methoxyphenol; 3,4-Dihydroxy-5-polyprenylbenzoate; 3-Methoxy-4-hydroxy-5-polyprenylbenzoate; 2-Methyl-6-solanyl-1,4-benzoquinol; Geranyl-hydroxybenzoate; 3''-Hydroxy-geranylhydroquinone; Deoxyshikonin; Dihydroechinofuran; Dihydroshikonofuran; Demethylmenaquinol; 2-Methoxy-6-all-trans-polyprenyl-1,4-benzoquinol; 5-Methoxy-2-methyl-3-(all-trans-polyprenyl)benzene-1,4-diol; 2,3-Epoxymenaquinone; 6-Geranylgeranyl-2-methylbenzene-1,4-diol; 6-Geranylgeranyl-2,3-dimethylbenzene-1,4-diol; 3-[(1-Carboxyvinyl)oxy]benzoate; 6-Amino-6-deoxyfutalosine; Demethylphylloquinol; 3-Demethylubiquinol; 2-Carboxy-1,4-naphthoquinone

Related pathways
Oxidative phosphorylation; Phenylalanine, tyrosine and tryptophan biosynthesis; Terpenoid backbone biosynthesis
